Organism: Petunia axillaris
Source: MapMan bin assignment (PLAZA 5.0)

Genes assigned to this bin (3):
- Peaxi162Scf00835g00115
- Peaxi162Scf00045g01412
- Peaxi162Scf00213g00934

MapMan bin: Protein modification > phosphorylation > protein serine/threonine phosphatase superfamily > PPM/PP2C Mn/Mg-dependent phosphatase families > clade I phosphatase
Identifier: 18.4.25.2.9
Parent bin: Protein modification > phosphorylation > protein serine/threonine phosphatase superfamily > PPM/PP2C Mn/Mg-dependent phosphatase families
